A KEGG organism pathway
Organism: Dechloromonas aquae (Prokaryotes > Bacteria > Betaproteobacteria > Dechloromonas)
Derived from the reference map by orthology, which does not show that the pathway is active here.
Only part of this genome's gene assignments is listed here.

Reactions
- 5-Carboxy-2-pentenoyl-CoA => (3S)-3-Hydroxyadipyl-CoA. 5-Carboxy-2-pentenoyl-CoA + H2O <=> (3S)-3-Hydroxyadipyl-CoA (R06942, EC 4.2.1.17). Catalysed by 3-hydroxyacyl-CoA dehydrogenase / enoyl-CoA hydratase / 3-hydroxybutyryl-CoA epimerase: VX159_05765.
- (3S)-3-Hydroxyadipyl-CoA => 3-Oxoadipyl-CoA. (3S)-3-Hydroxyadipyl-CoA + NAD+ <=> 3-Oxoadipyl-CoA + NADH + H+ (R06941, EC 1.1.1.35). Catalysed by 3-hydroxyacyl-CoA dehydrogenase / enoyl-CoA hydratase / 3-hydroxybutyryl-CoA epimerase: VX159_05765.

The pathway described above: Caprolactam degradation - Dechloromonas aquae
KEGG pathway daj00930
Class: Metabolism > Xenobiotics biodegradation and metabolism
